Organism: Ferroacidibacillus organovorans. Proteins placed by automatic annotation (unreviewed entries).

Member: molybdopterin molybdotransferase (EC 2.10.1.1). Genes: ATW55_02690 (A0A101XR38), ATW55_06100 (A0A101XTU3), B2M26_00625 (A0A162STE8), B2M26_01915 (A0A1V4EX43)
  adenylyl-molybdopterin + molybdate = Mo-molybdopterin + AMP + H(+) [RHEA:35047]
Member: GTP 3',8-cyclase (EC 4.1.99.22). Genes: moaA (ATW55_13295, A0A117SXM1), moaA (B2M26_04195, A0A1V4EW87)
  GTP + AH2 + S-adenosyl-L-methionine = (8S)-3',8-cyclo-7,8-dihydroguanosine 5'-triphosphate + 5'-deoxyadenosine + L-methionine + A + H(+) [RHEA:49576]
Member: cyclic pyranopterin monophosphate synthase (EC 4.6.1.17). Genes: moaC (ATW55_03685, A0A101XRV0), B2M26_10650 (A0A161QER4)
  (8S)-3',8-cyclo-7,8-dihydroguanosine 5'-triphosphate = cyclic pyranopterin phosphate + diphosphate [RHEA:49580]
Other members. Genes: ATW55_03690 (A0A117SY29), B2M26_10645 (A0A162SZT1)

Pathway: molybdopterin biosynthesis (cofactor biosynthesis) in Ferroacidibacillus organovorans.
